Organism: Durio zibethinus
Source: MapMan bin assignment (PLAZA 5.0)

Component VPS35 (4):
Duzib147G1566, Duzib093G0283, Duzib187G0186, Duzib116G0321

Component VPS29 (4):
Duzib084G0821 Duzib248G1489 Duzib251G0021 Duzib268G0082

Component VPS26 (4):
Duzib084G1223 Duzib150G1039 Duzib168G2293 Duzib205G0235

Component VPS26c (1):
Duzib205G1348

MapMan bin: Vesicle trafficking > endocytic trafficking > Retromer-mediated protein recycling > Retromer complex
Identifier: 22.4.2.1
Parent bin: Vesicle trafficking > endocytic trafficking > Retromer-mediated protein recycling
Child terms with annotated genes: Vesicle trafficking > endocytic trafficking > Retromer-mediated protein recycling > Retromer complex > component VPS35 (4); Vesicle trafficking > endocytic trafficking > Retromer-mediated protein recycling > Retromer complex > component VPS29 (4); Vesicle trafficking > endocytic trafficking > Retromer-mediated protein recycling > Retromer complex > component VPS26 (4); Vesicle trafficking > endocytic trafficking > Retromer-mediated protein recycling > Retromer complex > component VPS26c (1)
